Organism: Treponema saccharophilum DSM 2985. Proteins placed by automatic annotation (unreviewed entries).

Sub-pathway: pyridoxine 5'-phosphate from D-erythrose 4-phosphate
Step 3 of 5: phosphoserine transaminase (EC 2.6.1.52). Genes: serC (TresaDRAFT_0831, H7EMU2)
  4-(phosphooxy)-L-threonine + 2-oxoglutarate = (R)-3-hydroxy-2-oxo-4-phosphooxybutanoate + L-glutamate [RHEA:16573]
  O-phospho-L-serine + 2-oxoglutarate = 3-phosphooxypyruvate + L-glutamate [RHEA:14329]

Pathway: pyridoxine 5'-phosphate biosynthesis (cofactor biosynthesis) in Treponema saccharophilum DSM 2985.
